farnesylcysteine salvage pathway

Organism: Panicum hallii
Source: PhalliiCyc enzyme list, placed on PMN pathways by enzyme name (computationally predicted pathway/genome database)

Identifier: PWY-6577
Synonyms: farnesylcysteine detoxification pathway; (E,E)-farnesyl diphosphate biosynthesis II; all trans-farnesyl diphosphate biosynthesis II; farnesylcysteine from farnesylated protein salvage pathway
Pathway class: All-Trans-Farnesyl-PP-Biosynthesis; Detoxification
Evidence in the reference record: computational

Summary (from the reference record of this pathway):
Protein prenylation is an important regulatory modification that can often affect the ability of proteins to interact with membranes or other proteins. Through a series of successive reactions, prenylated proteins typically end up with a C-terminal cysteine residue bearing a farnesylcysteine or geranylgeranylcysteine methyl ester. Therefore, during the process of prenylated protein degradation, S-(2E,6E)-farnesyl-L-cysteine or all-trans-geranylgeranylcysteine are typically released [PMID 17425716, 19969520]. The pathway depicted here shows a way that these isoprenylcysteine compounds can be recycled for further use in the cell while preventing the accumulation of potentially dangerous substances. For instance, free S-(2E,6E)-farnesyl-L-cysteine can cause problems for cells by acting as a competitive inhibitor of regulatory isoprenylcysteine methyltransferases (ICMTs) that modify prenylated proteins [PMID 19969520]. And, 2-trans,-6-trans-farnesol can be toxic at high levels [PMID 10938345]. Meanwhile, (2E,6E)-farnesyl diphosphate is an important compound used for protein prenylation, sterol biosynthesis, and sesquiterpene biosynthesis [PMID 10557276]. Although this pathway has been hypothesized to occur in Arabidopsis thaliana col and other important enzymatic activities associated with the pathway have been detected in Nicotiana tabacum and Ipomoea batatas, there is no direct evidence for all of the enzymes present in the pathway in any one species. It is also unclear what other species this pathway is likely to exist in. Given the widespread occurence of prenylated proteins and biosynthetic pathways that utilize (2E,6E)-farnesyl diphosphate in the plant kingdom, numerous plant species may use this pathway. However, there are alternative mechanisms for metabolizing S-(2E,6E)-farnesyl-L-cysteine and farnesylcysteine methyl esters that depend on the activity of flavin-dependent monooxygenases or cysteine Β-lyases shown to exist in pigs and rats [PMID 8199308, 2318851] which may also exist in some plants. Yeast also certainly generate farnesylated proteins [PMID 1917931], but the fate of S-(2E,6E)-farnesyl-L-cysteine and farnesylcysteine methyl esters in fungi is unknown. Currently, there is no evidence for the existence of this pathway in prokaryotes. Interestingly, blocks in early steps in this pathway can affect biological processes that depend on protein prenylation. For instance, abscisic acid (ABA)-mediated signaling in Arabidopsis thaliana col involves the targeted methylation of the farnesylcysteine residue on prenylated proteins via isoprenylcysteine methyltransferases (ICMTs). Normal ABA signaling is disrupted when mutants with lowered farnesylcysteine lyase activity have elevated levels of free S-(2E,6E)-farnesyl-L-cysteine that acts as a competitive inhibitor of ICMTs [PMID 17425716, 19969520].

Reactions in order:
1. S-(2E,6E)-farnesyl-L-cysteine + dioxygen + H2O => (2E,6E)-farnesal + L-cysteine + hydrogen peroxide (EC 1.8.3.6; RXN-11623)
   no enzyme is linked to this step in the database
2. (2E,6E)-farnesal + NADPH + H+ => (2E,6E)-farnesol + NADP+ (EC 1.1.1.216; FARNESOL-DEHYDROGENASE-RXN)
   no enzyme is linked to this step in the database
3. CTP + (2E,6E)-farnesol => CDP + (2E,6E)-farnesyl phosphate + H+ (EC 2.7.1.216; RXN-11625)
   enzyme: farnesol kinase, encoded by Pahal.J019800, Pahal.5G103500, Pahal.8G002300, Pahal.3G001700
4. (2E,6E)-farnesyl phosphate + CTP => (2E,6E)-farnesyl diphosphate + CDP (EC 2.7.4.32; RXN-11626)
   no enzyme is linked to this step in the database

Genes (4): Pahal.J019800, Pahal.5G103500, Pahal.8G002300, Pahal.3G001700
